Organism: Cardamine hirsuta
Source: MapMan bin assignment (PLAZA 5.0)

Component PnsB1/NDF1 (1):
CARHR016480

Component PnsB2/NDF2 (1):
CARHR287400

Component PnsB3/NDF4 (1):
CARHR091450

Component PnsB4/NDF6 (1):
CARHR019370

Component PnsB5/NDH18 (1):
CARHR179730

MapMan bin: Photosynthesis > photophosphorylation > chlororespiration > NADH dehydrogenase-like (NDH) complex > subcomplex B
Identifier: 1.1.8.1.3
Parent bin: Photosynthesis > photophosphorylation > chlororespiration > NADH dehydrogenase-like (NDH) complex
Child terms with annotated genes: Photosynthesis > photophosphorylation > chlororespiration > NADH dehydrogenase-like (NDH) complex > subcomplex B > component PnsB1/NDF1 (1); Photosynthesis > photophosphorylation > chlororespiration > NADH dehydrogenase-like (NDH) complex > subcomplex B > component PnsB2/NDF2 (1); Photosynthesis > photophosphorylation > chlororespiration > NADH dehydrogenase-like (NDH) complex > subcomplex B > component PnsB3/NDF4 (1); Photosynthesis > photophosphorylation > chlororespiration > NADH dehydrogenase-like (NDH) complex > subcomplex B > component PnsB4/NDF6 (1); Photosynthesis > photophosphorylation > chlororespiration > NADH dehydrogenase-like (NDH) complex > subcomplex B > component PnsB5/NDH18 (1)
